A KEGG organism pathway
Organism: Coprobacter fastidiosus (Prokaryotes > Bacteria > Bacteroidota > Coprobacter)
The steps and any description are KEGG's general ones. This genome's genes are matched to them by orthology.

Reaction sequence 1 (genes listed for only part of it):
Step 1: Propanoyl-CoA => (S)-Methylmalonyl-CoA. Reaction R01859. No gene is listed for this step.
Step 2: (S)-Methylmalonyl-CoA <=> (R)-Methylmalonyl-CoA. (R)-Methylmalonyl-CoA <=> (S)-Methylmalonyl-CoA (R02765, EC 5.1.99.1). Catalysed by methylmalonyl-CoA/ethylmalonyl-CoA epimerase: mce (Cfast33896_24610).
Step 3: (R)-Methylmalonyl-CoA <=> Succinyl-CoA (R00833, EC 5.4.99.2). Catalysed by methylmalonyl-CoA mutase: mutA (Cfast33896_06800), scpA (Cfast33896_06810).

Further reactions:
L-Leucine <=> 4-Methyl-2-oxopentanoate. L-Leucine + 2-Oxoglutarate <=> 4-Methyl-2-oxopentanoate + L-Glutamate (R01090, EC 2.6.1.42). Catalysed by branched-chain amino acid aminotransferase: Cfast33896_23810.
(S)-Methylmalonate semialdehyde => Methylmalonate. (S)-Methylmalonate semialdehyde + NAD+ + H2O <=> Methylmalonate + NADH + H+ (R03869, EC 1.2.1.3). Catalysed by aldehyde dehydrogenase (NAD+): Cfast33896_26130.
L-Valine <=> 3-Methyl-2-oxobutanoic acid. L-Valine + 2-Oxoglutarate <=> 3-Methyl-2-oxobutanoic acid + L-Glutamate (R01214, EC 2.6.1.42). Catalysed by branched-chain amino acid aminotransferase: Cfast33896_23810.
L-Isoleucine <=> (S)-3-Methyl-2-oxopentanoic acid. L-Isoleucine + 2-Oxoglutarate <=> (S)-3-Methyl-2-oxopentanoic acid + L-Glutamate (R02199, EC 2.6.1.42). Catalysed by branched-chain amino acid aminotransferase: Cfast33896_23810.

Name of this pathway: Valine, leucine and isoleucine degradation - Coprobacter fastidiosus
KEGG pathway cfas00280
Class: Metabolism > Amino acid metabolism
